Organism: Allium sativum
Source: MapMan bin assignment (PLAZA 5.0)

Genes assigned to this bin (19):
Asa0G01674, Asa2G00255, Asa2G01239, Asa2G06938, Asa2G07284, Asa2G07285, Asa2G07286, Asa2G07291, Asa2G07296, Asa2G07297, Asa2G07299, Asa2G07316, Asa4G04113, Asa4G04875, Asa5G01459, Asa5G02958, Asa6G03826, Asa7G02592, Asa8G05772

MapMan bin: Protein modification > phosphorylation > STE protein kinase superfamily > protein kinase (MAP3K-MEKK)
Identifier: 18.4.2.2
Parent bin: Protein modification > phosphorylation > STE protein kinase superfamily
